Organism: Pseudomonas kribbensis. Proteins placed by automatic annotation (unreviewed entries).

Member: thymidylate synthase (EC 2.1.1.45). Genes: thyA (DLD99_27350, A0A345RXM3)
  dUMP + (6R)-5,10-methylene-5,6,7,8-tetrahydrofolate = 7,8-dihydrofolate + dTMP [RHEA:12104]

Pathway: dTTP biosynthesis (pyrimidine metabolism) in Pseudomonas kribbensis.
